# Viral life cycle - HIV-1 - Enoplosus armatus (old wife)
KEGG pathway earm03250
Organism: Enoplosus armatus (old wife) (Eukaryotes > Animals > Fishes > other Teleostei)
The steps and any description are KEGG's general ones. This genome's genes are matched to them by orthology.
Only part of this genome's gene assignments is listed here.
Class: Genetic Information Processing > Information processing in viruses

[Interactions and regulation (reference wiring, genes placed by orthology)]
* hgs binds tsg101a.
* tnpo3 binds cpsf6/139307064 [CPSF6_7].
* cpsf6/139307064 [CPSF6_7] binds tnpo3.
* cdk9 phosphorylates nelfa and supt4h1/supt5h.

[Genes]
* furina (139283818): furin [K01349; EC 3.4.21.75]
* furinb (139286336): furin [K01349; EC 3.4.21.75]
* cdk9 (139301399): cyclin-dependent kinase 9 [K02211; EC 2.7.11.22, 2.7.11.23]
* 139290202: C-C chemokine receptor type 5 [K04180]
* crebbpb (139299604): E1A/CREB-binding protein [K04498; EC 2.3.1.48]
* ep300b (139299646): E1A/CREB-binding protein [K04498; EC 2.3.1.48]
* crebbpa (139302661): E1A/CREB-binding protein [K04498; EC 2.3.1.48]
* ep300a (139303842): E1A/CREB-binding protein [K04498; EC 2.3.1.48]
* kat2b (139298788): histone acetyltransferase [K06062; EC 2.3.1.48]
* kat2a (139299847): histone acetyltransferase [K06062; EC 2.3.1.48]
* cd4-1 (139289799): T-cell surface glycoprotein CD4 [K06454]
* pin1 (139298580): peptidyl-prolyl cis-trans isomerase NIMA-interacting 1 [K09578; EC 5.2.1.8]
* map1aa (139286170): microtubule-associated protein 1 [K10429]
* map1ab (139286205): microtubule-associated protein 1 [K10429]
* map1sa (139287678): microtubule-associated protein 1 [K10429]
* 139297928: microtubule-associated protein 1 [K10429]
* map1b (139301259): microtubule-associated protein 1 [K10429]
* smarcb1a (139283900): SWI/SNF-related matrix-associated actin-dependent regulator of chromatin subfamily B member 1 [K11648]
* smarcb1b (139301304): SWI/SNF-related matrix-associated actin-dependent regulator of chromatin subfamily B member 1 [K11648]
* hgs (139300363): hepatocyte growth factor-regulated tyrosine kinase substrate [K12182]
* tsg101a (139286482): ESCRT-I complex subunit TSG101 [K12183]
* 139300395: charged multivesicular body protein 6 [K12195]
* chmp6b (139303123): charged multivesicular body protein 6 [K12195]
* xpo1a (139293743): exportin-1 [K14290]
* xpo1b (139293901): exportin-1 [K14290]
* nup153 (139298962): nuclear pore complex protein Nup153 [K14296]
* cpsf6 (139304966): cleavage and polyadenylation specificity factor subunit 6/7 [K14398]
* 139307064: cleavage and polyadenylation specificity factor subunit 6/7 [K14398]
* supt4h1 (139295576): transcription elongation factor SPT4 [K15171]
* supt5h (139284851): transcription elongation factor SPT5 [K15172]
* nelfa (139305885): negative elongation factor A [K15179]
* ccnt1 (139289182): cyclin T [K15188]
* ccnt2a (139292176): cyclin T [K15188]
* 139306634: cyclin T [K15188]
* tnpo3 (139304910): transportin-3 [K15436]
* mdfic (139305166): MyoD family inhibitor domain-containing protein [K27688]
